A KEGG organism pathway
Organism: Loa loa (eye worm) (Eukaryotes > Animals > other Ecdysozoa > Nematodes)
Genes are placed on KEGG's reference pathway by orthology. The organism may not use every step.

Reactions
- Phosphatidate => 1,2-Diacyl-sn-glycerol. Phosphatidate + H2O <=> 1,2-Diacyl-sn-glycerol + Orthophosphate (R02239, EC 3.1.3.4). Catalysed by phospholipid phosphatase: LOAG_09294, LOAG_09343, LOAG_12928, LOAG_18379; phosphatidate phosphatase LPIN: LOAG_08747.
- 1,2-Diacyl-sn-glycerol => Phosphatidate. ATP + 1,2-Diacyl-sn-glycerol <=> ADP + Phosphatidate (R02240, EC 2.7.1.107). Catalysed by diacylglycerol kinase (ATP): LOAG_16592, LOAG_17042.
- sn-Glycerol 3-phosphate <=> Glycerone phosphate. sn-Glycerol 3-phosphate + NAD+ <=> Glycerone phosphate + NADH + H+ (R00842, EC 1.1.1.8). Catalysed by glycerol-3-phosphate dehydrogenase (NAD+): LOAG_00716, LOAG_18211.
- Glycerone phosphate => Acylglycerone phosphate. Acyl-CoA + Glycerone phosphate <=> CoA + Acylglycerone phosphate (R01013, EC 2.3.1.42). Catalysed by glyceronephosphate O-acyltransferase: LOAG_18002.
- 1-Acyl-sn-glycerol 3-phosphate => Phosphatidate. Phosphatidate + CoA <=> 1-Acyl-sn-glycerol 3-phosphate + Acyl-CoA (R02241, EC 2.3.1.51). Catalysed by lysophosphatidate acyltransferase: LOAG_08437, LOAG_18681; lysocardiolipin and lysophospholipid acyltransferase: LOAG_04170, LOAG_10647, LOAG_13595; lysophospholipid acyltransferase 1/2: LOAG_16807.
- sn-Glycerol 3-phosphate <=> Glycerone phosphate. sn-Glycerol 3-phosphate + FAD <=> Glycerone phosphate + FADH2 (R00848, EC 1.1.5.3). Catalysed by glycerol-3-phosphate dehydrogenase: LOAG_17464.
- sn-Glycerol 3-phosphate => 1-Acyl-sn-glycerol 3-phosphate. sn-Glycerol 3-phosphate + Acyl-CoA <=> 1-Acyl-sn-glycerol 3-phosphate + CoA (R00851, EC 2.3.1.15). Catalysed by glycerol-3-phosphate O-acyltransferase 3/4: LOAG_03018, LOAG_06144.
- Phosphatidylethanolamine => Ethanolamine phosphate + 1,2-Diacyl-sn-glycerol. Phosphatidylethanolamine + H2O <=> 1,2-Diacyl-sn-glycerol + Ethanolamine phosphate (R02052, EC 3.1.4.62). Catalysed by ceramide phosphoethanolamine synthase / phosphatidylethanolamine phospholipase C: LOAG_04426.
- 1-Acyl-sn-glycero-3-phosphoethanolamine => Phosphatidylethanolamine. Phosphatidylethanolamine + CoA <=> 1-Acyl-sn-glycero-3-phosphoethanolamine + Acyl-CoA (R04480, EC 2.3.1.23). Catalysed by lysophospholipid acyltransferase 1/2: LOAG_16807.
- Monolysocardiolipin => Cardiolipin. Acyl-CoA + Monolysocardiolipin <=> CoA + Cardiolipin (R09037, EC 2.3.1.-). Catalysed by lysocardiolipin and lysophospholipid acyltransferase: LOAG_04170, LOAG_10647, LOAG_13595.
- 1-Acylglycerophosphoinositol => 1-Phosphatidyl-D-myo-inositol. Acyl-CoA + 1-Acylglycerophosphoinositol <=> CoA + 1-Phosphatidyl-D-myo-inositol (R09034, EC 2.3.1.-). Catalysed by lysocardiolipin and lysophospholipid acyltransferase: LOAG_04170, LOAG_10647, LOAG_13595.
- 1-Acyl-sn-glycero-3-phosphoserine => Phosphatidylserine. Acyl-CoA + 1-Acyl-sn-glycero-3-phosphoserine <=> CoA + Phosphatidylserine (R09035, EC 2.3.1.-). Catalysed by lysophospholipid acyltransferase 1/2: LOAG_16807.
- 1-Acyl-sn-glycero-3-phosphoglycerol => Phosphatidylglycerol. Acyl-CoA + 1-Acyl-sn-glycero-3-phosphoglycerol <=> CoA + Phosphatidylglycerol (R09036, EC 2.3.1.-). Catalysed by lysocardiolipin and lysophospholipid acyltransferase: LOAG_04170, LOAG_10647, LOAG_13595.

Compounds on the reference map, across all species
Acyl-CoA; L-Serine; Acetaldehyde; sn-Glycerol 3-phosphate; Glycerone phosphate; Choline; Phosphatidylcholine; Ethanolamine; CDP-diacylglycerol; CDP-choline; Phosphatidylglycerol; Ethanolamine phosphate; Phosphatidylethanolamine; Phosphatidate; CDP-glycerol; CDP-ethanolamine; Choline phosphate; sn-Glycerol 1-phosphate; 1,2-Diacyl-sn-glycerol; sn-Glycero-3-phosphocholine; 1-Acyl-sn-glycerol 3-phosphate; 1-Phosphatidyl-D-myo-inositol; N-Methylethanolamine phosphate; sn-Glycero-3-phosphoethanolamine; Phosphatidyl-N-methylethanolamine; Acetylcholine; Phosphatidylserine; Acylglycerone phosphate; 1-Acylglycerophosphoinositol; L-Serine-phosphoethanolamine; Phosphatidylglycerophosphate; 2-Acyl-sn-glycerol 3-phosphate; 1-Acyl-sn-glycero-3-phosphocholine; 2-Acyl-sn-glycero-3-phosphocholine; Phosphatidyl-N-dimethylethanolamine; 1-Acyl-sn-glycero-3-phosphoethanolamine; 3-(O-Geranylgeranyl)-sn-glycerol 1-phosphate; 2,3-Bis-(O-geranylgeranyl)-sn-glycerol 1-phosphate; 2-Acyl-sn-glycero-3-phosphoethanolamine; 2-Acyl-sn-glycero-3-phosphoserine; Aminoacyl-phosphatidylglycerol; Cardiolipin; Triethanolamine; Diethanolamine; Phosphodimethylethanolamine; CDP-2,3-bis-(O-geranylgeranyl)-sn-glycerol; 1-Acyl-sn-glycero-3-phosphoserine; 1-Acyl-sn-glycero-3-phosphoglycerol; Monolysocardiolipin; Diacylglycerylhomoserine; Diacylglyceryl-N,N,N-trimethylhomoserine; 2,3-Bis-(O-geranylgeranyl)-sn-glycero-1-phospho-L-serine; 2,3-Bis-(O-phytanyl)-sn-glycerol 1-phosphate; Heptaprenylglyceryl phosphate; Heptaprenylglycerol; Diacetylheptaprenylglycerol

This pathway is Glycerophospholipid metabolism - Loa loa (eye worm).
KEGG pathway loa00564
Class: Metabolism > Lipid metabolism

Modules complete in this genome
- Phosphatidylethanolamine (PE) biosynthesis, ethanolamine => PE (M00092)

Related pathways
- Glycolysis / Gluconeogenesis; Glycine, serine and threonine metabolism; Glycerolipid metabolism; Inositol phosphate metabolism; Glycosylphosphatidylinositol (GPI)-anchor biosynthesis; Ether lipid metabolism; Pyruvate metabolism
